Tetrahydrofolate biosynthesis in Gloeophyllum trabeum ATCC 11539

Class: Cofactor biosynthesis. Proteins placed by automatic annotation (unreviewed entries).

Sub-pathway: 4-aminobenzoate from chorismate
Step 1 of 2: aminodeoxychorismate synthase (EC 2.6.1.85). Genes: GLOTRDRAFT_17042 (S7QPT2)
  chorismate + L-glutamine = 4-amino-4-deoxychorismate + L-glutamate [RHEA:11672]

Sub-pathway: 7,8-dihydrofolate from 2-amino-4-hydroxy-6-hydroxymethyl-7,8-dihydropteridine diphosphate and 4-aminobenzoate
Step 1 of 2: dihydropteroate synthase (EC 2.5.1.15); 2-amino-4-hydroxy-6-hydroxymethyldihydropteridine diphosphokinase (EC 2.7.6.3). Genes: GLOTRDRAFT_96055 (S7PW90), GLOTRDRAFT_80794 (S7PWM6)
  (7,8-dihydropterin-6-yl)methyl diphosphate + 4-aminobenzoate = 7,8-dihydropteroate + diphosphate [RHEA:19949]
  6-hydroxymethyl-7,8-dihydropterin + ATP = (7,8-dihydropterin-6-yl)methyl diphosphate + AMP + H(+) [RHEA:11412]

Not placed at a step:
Other members. Genes: GLOTRDRAFT_31198 (S7QP88)
